Organism: Lentibacillus salicampi. Proteins placed by automatic annotation (unreviewed entries).

Member: glycine hydroxymethyltransferase (EC 2.1.2.1). Genes: glyA (E4U82_13480, A0A4Y9A8U2)
  (6R)-5,10-methylene-5,6,7,8-tetrahydrofolate + glycine + H2O = (6S)-5,6,7,8-tetrahydrofolate + L-serine [RHEA:15481]
Member: formate--tetrahydrofolate ligase (EC 6.3.4.3). Genes: fhs (E4U82_05670, A0A4Y9AD66)
  (6S)-5,6,7,8-tetrahydrofolate + formate + ATP = (6R)-10-formyltetrahydrofolate + ADP + phosphate [RHEA:20221]
Member: methenyltetrahydrofolate cyclohydrolase (EC 3.5.4.9); methylenetetrahydrofolate dehydrogenase (NADP(+)) (EC 1.5.1.5). Genes: folD (E4U82_04965, A0A4Y9AD43)
  (6R)-5,10-methenyltetrahydrofolate + H2O = (6R)-10-formyltetrahydrofolate + H(+) [RHEA:23700]
  (6R)-5,10-methylene-5,6,7,8-tetrahydrofolate + NADP(+) = (6R)-5,10-methenyltetrahydrofolate + NADPH [RHEA:22812]

Pathway: tetrahydrofolate interconversion (one-carbon metabolism) in Lentibacillus salicampi.
